# Nucleotide excision repair - Dietzia sp. JS16-p6b
KEGG pathway diz03420
Organism: Dietzia sp. JS16-p6b (Prokaryotes > Bacteria > Actinomycetota > Dietzia)
Derived from the reference map by orthology, which does not show that the pathway is active here.
Class: Genetic Information Processing > Replication and repair

Genes
mfd (CT688_10970): transcription-repair coupling factor [K03723; EC 5.6.2.4]
CT688_07185: excinuclease ABC subunit A [K03701]
CT688_07155: excinuclease ABC subunit B [K03702]
CT688_08310: excinuclease ABC subunit C [K03703]
CT688_11470: ATP-dependent DNA helicase PcrA [K03657; EC 5.6.2.4]
CT688_16550: DNA helicase II [K03657; EC 5.6.2.4]
CT688_04730: ATP-dependent DNA helicase [K03657; EC 5.6.2.4]
CT688_04750: ATP-dependent DNA helicase [K03657; EC 5.6.2.4]
CT688_07110: DNA polymerase I [K02335; EC 2.7.7.7]
CT688_09500: DNA ligase (NAD(+)) LigA [K01972; EC 6.5.1.2]
CT688_03930: helicase [K10843; EC 5.6.2.4]
